L-proline biosynthesis in Aspergillus thermomutatus

Class: Amino-acid biosynthesis. Proteins placed by automatic annotation (unreviewed entries).

Sub-pathway: L-glutamate 5-semialdehyde from L-glutamate
Step 2 of 2: glutamate-5-semialdehyde dehydrogenase (EC 1.2.1.41). Genes: CDV56_108472 (A0A397HAR3)
  L-glutamate 5-semialdehyde + phosphate + NADP(+) = L-glutamyl 5-phosphate + NADPH + H(+) [RHEA:19541]

Sub-pathway: L-glutamate 5-semialdehyde from L-ornithine
Step 1 of 1: ornithine aminotransferase (EC 2.6.1.13). Genes: CDV56_107579 (A0A397HBB5)
  a 2-oxocarboxylate + L-ornithine = L-glutamate 5-semialdehyde + an L-alpha-amino acid [RHEA:13877]

Sub-pathway: L-proline from L-glutamate 5-semialdehyde
Step 1 of 1: pyrroline-5-carboxylate reductase (EC 1.5.1.2). Genes: CDV56_100925 (A0A397GD50)
  L-proline + NADP(+) = (S)-1-pyrroline-5-carboxylate + NADPH + 2 H(+) [RHEA:14109]
